Organism: Brassica napus
Source: MapMan bin assignment (PLAZA 5.0)

Methionyl-tRNA formyltransferase (2):
A07p33470, C06p39860

Factor (2):
A09p28030, C09p35540

Factor (8):
A02p26340, A03p29300, A06p13140, A08p31030, C02p41880, C03p35390, C05p15640, C08p17770

Factor (12):
A02p43620 A02p43630 A03p60250 A04p18380 A07p04140 C03p57670 C03p57690 C04p53650 C06p03190 C06p20230 C07p06570 C07p58160

MapMan bin: Protein biosynthesis > organelle machinery > translation initiation
Identifier: 17.7.3
Parent bin: Protein biosynthesis > organelle machinery
Child terms with annotated genes: Protein biosynthesis > organelle machinery > translation initiation > methionyl-tRNA formyltransferase (2); Protein biosynthesis > organelle machinery > translation initiation > initiation factor (IF-1) (2); Protein biosynthesis > organelle machinery > translation initiation > initiation factor (IF-2) (8); Protein biosynthesis > organelle machinery > translation initiation > initiation factor (IF-3) (12)
